UDP-alpha-D-glucuronate biosynthesis in Salibacter halophilus

Class: Nucleotide-sugar biosynthesis. Proteins placed by automatic annotation (unreviewed entries).

Sub-pathway: UDP-alpha-D-glucuronate from UDP-alpha-D-glucose
Step 1 of 1: UDP-glucose 6-dehydrogenase (EC 1.1.1.22). Genes: F3059_10350 (A0A6N6M692)
  UDP-alpha-D-glucose + 2 NAD(+) + H2O = UDP-alpha-D-glucuronate + 2 NADH + 3 H(+) [RHEA:23596]
